Organism: Triticum dicoccoides
Source: MapMan bin assignment (PLAZA 5.0)

Subgroup 1 (1):
- TRIDC7BG002820

Subgroup 2 (7):
LOC119317866 LOC119323186 LOC119337381 TRIDC1AG020270 TRIDC1BG025330 TRIDC7AG023510 TRIDC7BG013950-8026

Subgroup 3 (4):
LOC119356535, LOC119365727, TRIDC1AG013070, TRIDC1BG017290

Subgroup 4 (2):
TRIDC1BG059480, LOC119288218

Granule-bound (amylose) (4):
LOC119364924 LOC119287940 TRIDC2AG054090 LOC119331011

Amylose regulatory scaffold protein (1):
- TRIDC6BG018600

MapMan bin: Carbohydrate metabolism > starch metabolism > biosynthesis > starch synthase activities
Identifier: 3.2.2.4
Parent bin: Carbohydrate metabolism > starch metabolism > biosynthesis
Child terms with annotated genes: Carbohydrate metabolism > starch metabolism > biosynthesis > starch synthase activities > starch synthase (SSI) (1); Carbohydrate metabolism > starch metabolism > biosynthesis > starch synthase activities > starch synthase (SSII) (7); Carbohydrate metabolism > starch metabolism > biosynthesis > starch synthase activities > starch synthase (SSIII) (4); Carbohydrate metabolism > starch metabolism > biosynthesis > starch synthase activities > starch synthase (SSIV) (2); Carbohydrate metabolism > starch metabolism > biosynthesis > starch synthase activities > granule-bound starch (amylose) synthase (4); Carbohydrate metabolism > starch metabolism > biosynthesis > starch synthase activities > amylose biosynthesis regulatory scaffold protein (1)
